Organism: Capsella rubella. Proteins placed by automatic annotation (unreviewed entries).

Member: tetrahydrofolate synthase (EC 6.3.2.17). Genes: CARUB_v10017110mg (R0FP94), CARUB_v10000544mg (R0H9G5)
  (6S)-5,6,7,8-tetrahydrofolyl-(gamma-L-Glu)(n) + L-glutamate + ATP = (6S)-5,6,7,8-tetrahydrofolyl-(gamma-L-Glu)(n+1) + ADP + phosphate + H(+) [RHEA:10580]

Pathway: tetrahydrofolylpolyglutamate biosynthesis (cofactor biosynthesis) in Capsella rubella.
